7,8-dihydroneopterin triphosphate biosynthesis in [Clostridium] leptum DSM 753

Class: Cofactor biosynthesis. Proteins placed by automatic annotation (unreviewed entries).

Sub-pathway: 7,8-dihydroneopterin triphosphate from GTP
Step 1 of 1: GTP cyclohydrolase I (EC 3.5.4.16). Genes: folE (CH238_14565, A7VNB6)
  GTP + H2O = 7,8-dihydroneopterin 3'-triphosphate + formate + H(+) [RHEA:17473]
